Organism: Sporanaerobacter acetigenes DSM 13106. Proteins placed by automatic annotation (unreviewed entries).

Sub-pathway: cob(II)yrinate a,c-diamide from sirohydrochlorin (anaerobic route)
Step 6 of 10: cobalt-precorrin-5B (C(1))-methyltransferase (EC 2.1.1.195). Genes: cbiD (SAMN02745180_01972, A0A1M5Y459)
  Co-precorrin-5B + S-adenosyl-L-methionine = Co-precorrin-6A + S-adenosyl-L-homocysteine [RHEA:26285]

Sub-pathway: adenosylcobalamin from cob(II)yrinate a,c-diamide
Step 5 of 7: adenosylcobinamide-phosphate guanylyltransferase (EC 2.7.7.62); adenosylcobinamide kinase (EC 2.7.1.156). Genes: SAMN02745180_01078 (A0A1M5VVP9)
  adenosylcob(III)inamide phosphate + GTP + H(+) = adenosylcob(III)inamide-GDP + diphosphate [RHEA:22712]
  adenosylcob(III)inamide + GTP = adenosylcob(III)inamide phosphate + GDP + H(+) [RHEA:15765]
  adenosylcob(III)inamide + ATP = adenosylcob(III)inamide phosphate + ADP + H(+) [RHEA:15769]
Step 7 of 7: adenosylcobinamide-GDP ribazoletransferase (EC 2.7.8.26). Genes: cobS (SAMN02745180_01077, A0A1M5VVS2)
  alpha-ribazole 5'-phosphate + adenosylcob(III)inamide-GDP = adenosylcob(III)alamin 5'-phosphate + GMP + H(+) [RHEA:23560]
  alpha-ribazole + adenosylcob(III)inamide-GDP = adenosylcob(III)alamin + GMP + H(+) [RHEA:16049]

Not placed at a step:
Other members. Genes: cobQ (SAMN02745180_01967, A0A1M5Y3U4), SAMN02745180_01973 (A0A1M5Y436), SAMN02745180_01977 (A0A1M5Y471), SAMN02745180_01975 (A0A1M5Y4I3), SAMN02745180_01974 (A0A1M5Y4T7), SAMN02745180_01978 (A0A1M5Y502), cobD (SAMN02745180_01968, A0A1M5Y5G9), SAMN02745180_01971 (A0A1M5Y5L3), cbiM (SAMN02745180_02140, A0A1M5YEE2), cbiN (SAMN02745180_02141, A0A1M5YER3)

Pathway: adenosylcobalamin biosynthesis (cofactor biosynthesis) in Sporanaerobacter acetigenes DSM 13106.
